Purine metabolism - Spiroplasma syrphidicola
KEGG pathway ssyr00230
Organism: Spiroplasma syrphidicola (Prokaryotes > Bacteria > Mycoplasmatota > Spiroplasma)
Derived from the reference map by orthology, which does not show that the pathway is active here.
Class: Metabolism > Nucleotide metabolism

[Guanine ribonucleotide biosynthesis, IMP => GDP,GTP (module M00050, partly present)]
Step 1: IMP => Xanthosine 5'-phosphate. IMP + NAD+ + H2O <=> Xanthosine 5'-phosphate + NADH + H+ (R01130, EC 1.1.1.205). Catalysed by IMP dehydrogenase: guaB (SSYRP_v1c10150).
Step 2: Xanthosine 5'-phosphate => GMP. ATP + Xanthosine 5'-phosphate + Ammonia <=> AMP + Diphosphate + GMP (R01230, EC 6.3.5.2). Catalysed by GMP synthase (glutamine-hydrolysing): guaA (SSYRP_v1c02680). Alternatively: ATP + Xanthosine 5'-phosphate + L-Glutamine + H2O <=> AMP + Diphosphate + GMP + L-Glutamate (R01231, EC 6.3.5.2). Catalysed by GMP synthase (glutamine-hydrolysing): guaA.
Step 3: GMP <=> GDP. ATP + GMP <=> ADP + GDP (R00332, EC 2.7.4.8). Catalysed by guanylate kinase: gmk (SSYRP_v1c03220).
Step 4: GDP <=> GTP. Reaction R00330. No gene is listed for this step.

[Adenine ribonucleotide biosynthesis, IMP => ADP,ATP (module M00049, partly present)]
Step 1: IMP => N6-(1,2-Dicarboxyethyl)-AMP. GTP + IMP + L-Aspartate <=> GDP + Orthophosphate + N6-(1,2-Dicarboxyethyl)-AMP (R01135, EC 6.3.4.4). Catalysed by adenylosuccinate synthase: purA (SSYRP_v1c01850).
Step 2: N6-(1,2-Dicarboxyethyl)-AMP => AMP. N6-(1,2-Dicarboxyethyl)-AMP <=> Fumarate + AMP (R01083, EC 4.3.2.2). Catalysed by adenylosuccinate lyase: purB (SSYRP_v1c01860).
Step 3: AMP <=> ADP. ATP + AMP <=> 2 ADP (R00127, EC 2.7.4.3). Catalysed by adenylate kinase: adk (SSYRP_v1c02350).
Step 4: ADP <=> ATP. Reaction R00331. No gene is listed for this step.

[Further reactions]
* 1-(5'-Phosphoribosyl)-5-amino-4-(N-succinocarboxamide)-imidazole <=> 1-(5'-Phosphoribosyl)-5-amino-4-imidazolecarboxamide. 1-(5'-Phosphoribosyl)-5-amino-4-(N-succinocarboxamide)-imidazole <=> Fumarate + 1-(5'-Phosphoribosyl)-5-amino-4-imidazolecarboxamide (R04559, EC 4.3.2.2). Catalysed by adenylosuccinate lyase: purB.
* Inosine <=> Hypoxanthine. Inosine + Orthophosphate <=> Hypoxanthine + alpha-D-Ribose 1-phosphate (R01863, EC 2.4.2.1). Catalysed by purine-nucleoside phosphorylase: punA (SSYRP_v1c07130); purine-nucleoside phosphorylase: deoD (SSYRP_v1c02510).
* Guanosine <=> Guanine. Guanosine + Orthophosphate <=> Guanine + alpha-D-Ribose 1-phosphate (R02147, EC 2.4.2.1). Catalysed by purine-nucleoside phosphorylase: punA; purine-nucleoside phosphorylase: deoD.
* D-Ribose 5-phosphate => 5-Phospho-alpha-D-ribose 1-diphosphate. ATP + D-Ribose 5-phosphate <=> AMP + 5-Phospho-alpha-D-ribose 1-diphosphate (R01049, EC 2.7.6.1). Catalysed by ribose-phosphate pyrophosphokinase: prs (SSYRP_v1c01400).
* 1-(5'-Phosphoribosyl)-5-amino-4-imidazolecarboxamide <=> 5-Amino-4-imidazolecarboxyamide. 1-(5'-Phosphoribosyl)-5-amino-4-imidazolecarboxamide + Diphosphate <=> 5-Amino-4-imidazolecarboxyamide + 5-Phospho-alpha-D-ribose 1-diphosphate (R04378, EC 2.4.2.7). Catalysed by adenine phosphoribosyltransferase: apt (SSYRP_v1c05910).
* Hypoxanthine => IMP. IMP + Diphosphate <=> Hypoxanthine + 5-Phospho-alpha-D-ribose 1-diphosphate (R01132, EC 2.4.2.8). Catalysed by hypoxanthine phosphoribosyltransferase: hprT1 (SSYRP_v1c02670), hprT2 (SSYRP_v1c07650).
* Adenine <=> Deoxyadenosine. Deoxyadenosine + Orthophosphate <=> Adenine + 2-Deoxy-D-ribose 1-phosphate (R02557, EC 2.4.2.1). Catalysed by purine-nucleoside phosphorylase: punA; purine-nucleoside phosphorylase: deoD.
* Deoxyadenosine => dAMP. ATP + Deoxyadenosine <=> ADP + dAMP (R02089, EC 2.7.1.76). Catalysed by deoxyadenosine/deoxycytidine kinase: dck (SSYRP_v1c03790).
* dAMP <=> dADP. ATP + dAMP <=> ADP + dADP (R01547, EC 2.7.4.3). Catalysed by adenylate kinase: adk.
* Deoxyinosine <=> Hypoxanthine. Deoxyinosine + Orthophosphate <=> Hypoxanthine + 2-Deoxy-D-ribose 1-phosphate (R02748, EC 2.4.2.1). Catalysed by purine-nucleoside phosphorylase: punA; purine-nucleoside phosphorylase: deoD.
* AMP <=> Adenine. AMP + Diphosphate <=> Adenine + 5-Phospho-alpha-D-ribose 1-diphosphate (R00190, EC 2.4.2.7). Catalysed by adenine phosphoribosyltransferase: apt.
* Adenosine <=> Adenine. Adenosine + Orthophosphate <=> Adenine + alpha-D-Ribose 1-phosphate (R01561, EC 2.4.2.1). Catalysed by purine-nucleoside phosphorylase: punA; purine-nucleoside phosphorylase: deoD.
* Xanthine => Xanthosine 5'-phosphate. Xanthosine 5'-phosphate + Diphosphate <=> Xanthine + 5-Phospho-alpha-D-ribose 1-diphosphate (R02142, EC 2.4.2.8). Catalysed by hypoxanthine phosphoribosyltransferase: hprT1, hprT2.
* Xanthosine <=> Xanthine. Xanthosine + Orthophosphate <=> Xanthine + alpha-D-Ribose 1-phosphate (R02297, EC 2.4.2.1). Catalysed by purine-nucleoside phosphorylase: punA; purine-nucleoside phosphorylase: deoD.
* Carbamoyl phosphate => HCO3- + Ammonia. ATP + Ammonia + HCO3- <=> ADP + Carbamoyl phosphate + H2O (R00150, EC 2.7.2.2). Catalysed by carbamate kinase: arcC (SSYRP_v1c01940).
* ADP => dADP. dADP + Thioredoxin disulfide + H2O <=> Thioredoxin + ADP (R02017, EC 1.17.4.1). Catalysed by ribonucleoside-diphosphate reductase alpha chain: nrdE (SSYRP_v1c04410), nrdA (SSYRP_v1c07370); ribonucleoside-diphosphate reductase beta chain: nrdF (SSYRP_v1c04390).
* GMP => IMP. IMP + Ammonia + NADP+ <=> GMP + NADPH + H+ (R01134, EC 1.7.1.7). Catalysed by GMP reductase: guaC (SSYRP_v1c03900).
* Guanine => GMP. GMP + Diphosphate <=> Guanine + 5-Phospho-alpha-D-ribose 1-diphosphate (R01229, EC 2.4.2.8). Catalysed by hypoxanthine phosphoribosyltransferase: hprT1, hprT2.
* GDP => dGDP. dGDP + Thioredoxin disulfide + H2O <=> GDP + Thioredoxin (R02019, EC 1.17.4.1). Catalysed by ribonucleoside-diphosphate reductase alpha chain: nrdE, nrdA; ribonucleoside-diphosphate reductase beta chain: nrdF.
* dGTP => dGMP. dGTP + H2O <=> dGMP + Diphosphate (R01855, EC 3.6.1.-). Catalysed by XTP/dITP diphosphohydrolase: rdgB (SSYRP_v1c03980).
* dGMP <=> dGDP. ATP + dGMP <=> ADP + dGDP (R02090, EC 2.7.4.8). Catalysed by guanylate kinase: gmk.
* N6-Succino-2-amino-2'-deoxyadenylate => dZMP. N6-Succino-2-amino-2'-deoxyadenylate <=> dZMP + Fumarate (R12851, EC 4.3.2.2). Catalysed by adenylosuccinate lyase: purB.
* dZMP => dZDP. dZMP + ATP <=> dZDP + ADP (R12852, EC 2.7.4.8). Catalysed by guanylate kinase: gmk.
* Deoxyguanosine <=> Guanine. Deoxyguanosine + Orthophosphate <=> Guanine + 2-Deoxy-D-ribose 1-phosphate (R01969, EC 2.4.2.1). Catalysed by purine-nucleoside phosphorylase: punA; purine-nucleoside phosphorylase: deoD.
* GTP => Guanosine 3'-diphosphate 5'-triphosphate. ATP + GTP <=> AMP + Guanosine 3'-diphosphate 5'-triphosphate (R00429, EC 2.7.6.5). Catalysed by GTP diphosphokinase / guanosine-3',5'-bis(diphosphate) 3'-diphosphatase: relA (SSYRP_v1c05900).
* Guanosine 3',5'-bis(diphosphate) <=> GDP. Guanosine 3',5'-bis(diphosphate) + H2O <=> GDP + Diphosphate (R00336, EC 3.1.7.2). Catalysed by GTP diphosphokinase / guanosine-3',5'-bis(diphosphate) 3'-diphosphatase: relA.
* ITP => IMP. ITP + H2O <=> IMP + Diphosphate (R00720, EC 3.6.1.66). Catalysed by XTP/dITP diphosphohydrolase: rdgB.
* alpha-D-Ribose 1-phosphate <=> D-Ribose 5-phosphate (R01057, EC 5.4.2.2). Catalysed by phosphoglucomutase: manB (SSYRP_v1c02870).
* XTP => Xanthosine 5'-phosphate. XTP + H2O <=> Xanthosine 5'-phosphate + Diphosphate (R02720, EC 3.6.1.66). Catalysed by XTP/dITP diphosphohydrolase: rdgB.
* dITP => 2'-Deoxyinosine 5'-phosphate. dITP + H2O <=> 2'-Deoxyinosine 5'-phosphate + Diphosphate (R03531, EC 3.6.1.66). Catalysed by XTP/dITP diphosphohydrolase: rdgB.
* 2',3'-Cyclic AMP => 3'-AMP. 2',3'-Cyclic AMP + H2O <=> 3'-AMP (R03537, EC 3.1.4.16). Catalysed by 2',3'-cyclic-nucleotide 2'-phosphodiesterase: ymdB (SSYRP_v1c01230).
* 2',3'-Cyclic GMP => Guanosine 3'-phosphate. 2',3'-Cyclic GMP + H2O <=> Guanosine 3'-phosphate (R05135, EC 3.1.4.16). Catalysed by 2',3'-cyclic-nucleotide 2'-phosphodiesterase: ymdB.

[Compounds on the reference map, across all species]
ATP; ADP; CO2; Ammonia; AMP; GDP; Glycine; DNA; GTP; RNA; Glyoxylate; 3'-Phosphoadenylyl sulfate; Adenosine 3',5'-bisphosphate; Sulfate; L-Glutamine; ITP; Urea; IDP; D-Ribose 5-phosphate; 5-Phospho-alpha-D-ribose 1-diphosphate; IMP; dATP; GMP; Adenine; Carbamoyl phosphate; dADP; Oxalate; Adenosine; Adenylyl sulfate; Guanine; Hypoxanthine; dGTP; HCO3-; Inosine; ADP-ribose; Deoxyguanosine; dAMP; dGDP; dGMP; Urate; Xanthine; Guanosine; Allantoate; Deoxyadenosine; 3',5'-Cyclic AMP; (S)-Ureidoglycolate; alpha-D-Ribose 1-phosphate; Xanthosine 5'-phosphate; XTP; Oxalureate; 3',5'-Cyclic GMP; Guanosine 3',5'-bis(diphosphate); P1,P4-Bis(5'-adenosyl)tetraphosphate; P1,P4-Bis(5'-guanosyl) tetraphosphate; dIDP; dITP; 3'-AMP; Oxamate; Xanthosine; (S)-Ureidoglycine; (R)(-)-Allantoin; (S)-Allantoin; 2',3'-Cyclic AMP; N-Formiminoglycine; 5-Phosphoribosylamine; Aminoimidazole ribotide; Adenosine tetraphosphate; Inosine 5'-tetraphosphate; N6-(1,2-Dicarboxyethyl)-AMP; 5'-Phosphoribosylglycinamide; 5-Amino-4-imidazolecarboxyamide; 5'-Phosphoribosyl-N-formylglycinamide; P1,P4-Bis(5'-xanthosyl) tetraphosphate; Guanosine 3'-diphosphate 5'-triphosphate; 2-(Formamido)-N1-(5'-phosphoribosyl)acetamidine; 1-(5'-Phosphoribosyl)-5-amino-4-imidazolecarboxamide; 1-(5'-Phosphoribosyl)-5-formamido-4-imidazolecarboxamide; 1-(5-Phospho-D-ribosyl)-5-amino-4-imidazolecarboxylate; 1-(5'-Phosphoribosyl)-5-amino-4-(N-succinocarboxamide)-imidazole; 5-Aminoimidazole; Deoxyinosine; Urate-3-ribonucleoside; 5-Ureido-4-imidazole carboxylate; 5-Amino-4-imidazole carboxylate; Acetyl adenylate; Guanosine 3'-phosphate; 2',3'-Cyclic GMP; Imidazolone; 2'-Deoxyinosine 5'-phosphate; P1,P3-Bis(5'-adenosyl) triphosphate; 5'-Benzoylphosphoadenosine; 5'-Butyrylphosphoinosine; 5-Hydroxyisourate; 5-Hydroxy-2-oxo-4-ureido-2,5-dihydro-1H-imidazole-5-carboxylate; 5-Carboxyamino-1-(5-phospho-D-ribosyl)imidazole; N6-Succino-2-amino-2'-deoxyadenylate; dZMP; dZDP; dZTP; 8-Hydroxyadenine; 2,8-Dihydroxyadenine

[Modules complete in this genome]
* PRPP biosynthesis, ribose-5P => PRPP (M00005)

[Related pathways]
* Pentose phosphate pathway; Arginine biosynthesis; Alanine, aspartate and glutamate metabolism; Glycine, serine and threonine metabolism; Glyoxylate and dicarboxylate metabolism; Thiamine metabolism; Riboflavin metabolism; Folate biosynthesis
